Organism: Lupinus albus
Source: MapMan bin assignment (PLAZA 5.0)

Genes assigned to this bin (2):
- Lalb_Chr10g0106971
- Lalb_Chr17g0348481

MapMan bin: Protein homeostasis > ubiquitin-proteasome system > ubiquitin-fold protein deconjugation > ubiquitin deconjugation > OTU deubiquitinase activities > deubiquitinase (OTU2)
Identifier: 19.2.3.1.2.2
Parent bin: Protein homeostasis > ubiquitin-proteasome system > ubiquitin-fold protein deconjugation > ubiquitin deconjugation > OTU deubiquitinase activities
